Propanoate metabolism - Neisseria dumasiana
KEGG pathway ndu00640
Organism: Neisseria dumasiana (Prokaryotes > Bacteria > Betaproteobacteria > Neisseria)
Genes are placed on KEGG's reference pathway by orthology. The organism may not use every step.
Class: Metabolism > Carbohydrate metabolism

## Methylcitrate cycle (module M00982, complete in this genome)
(1) Oxaloacetate + Propanoyl-CoA <=> 2-Methylcitrate. 2-Methylcitrate + CoA <=> Propanoyl-CoA + Oxaloacetate + H2O (R00931, EC 2.3.3.5). Catalysed by 2-methylcitrate synthase: prpC (LVJ88_09450).
(2) 2-Methylcitrate => 2-Methyl-trans-aconitate. 2-Methylcitrate <=> 2-Methyl-trans-aconitate + H2O (R11263, EC 4.2.1.117). Catalysed by 2-methylcitrate dehydratase (2-methyl-trans-aconitate forming): acnD (LVJ88_09465).
(3) 2-Methyl-trans-aconitate <=> (Z)-But-2-ene-1,2,3-tricarboxylate (R11264, EC 5.3.3.-). Catalysed by 2-methylaconitate isomerase: prpF (LVJ88_03315).
(4) (Z)-But-2-ene-1,2,3-tricarboxylate <=> (2S,3R)-3-Hydroxybutane-1,2,3-tricarboxylate. (2S,3R)-3-Hydroxybutane-1,2,3-tricarboxylate <=> (Z)-But-2-ene-1,2,3-tricarboxylate + H2O (R04425, EC 4.2.1.99). Catalysed by aconitate hydratase 2 / 2-methylisocitrate dehydratase: acnB (LVJ88_11060).
(5) (2S,3R)-3-Hydroxybutane-1,2,3-tricarboxylate <=> Succinate. (2S,3R)-3-Hydroxybutane-1,2,3-tricarboxylate <=> Pyruvate + Succinate (R00409, EC 4.1.3.30). Catalysed by methylisocitrate lyase: prpB (LVJ88_09440).
(6) Succinate => Fumarate. Quinone + Succinate <=> Hydroquinone + Fumarate (R02164, EC 1.3.5.1). Catalysed by succinate dehydrogenase flavoprotein subunit: sdhA (LVJ88_04370); succinate dehydrogenase iron-sulfur subunit: LVJ88_04375; succinate dehydrogenase cytochrome b subunit: sdhC (LVJ88_04360); succinate dehydrogenase membrane anchor subunit: sdhD (LVJ88_04365).
(7) Fumarate => (S)-Malate. (S)-Malate <=> Fumarate + H2O (R01082, EC 4.2.1.2). Catalysed by fumarate hydratase, class I: LVJ88_01955; fumarate hydratase, class II: fumC (LVJ88_01965).
(8) (S)-Malate => Oxaloacetate. (S)-Malate + NAD+ <=> Oxaloacetate + NADH + H+ (R00342, EC 1.1.1.37). Catalysed by malate dehydrogenase: LVJ88_04355.

## Further reactions
* Propanoyl phosphate <=> Propanoyl-CoA. Propanoyl-CoA + Orthophosphate <=> Propanoyl phosphate + CoA (R00921, EC 2.3.1.8). Catalysed by phosphate acetyltransferase: pta (LVJ88_08550).
* 2-Oxobutanoate <=> Propanoyl-CoA. 2-Oxobutanoate + CoA <=> Propanoyl-CoA + Formate (R06987, EC 2.3.1.54). Catalysed by formate C-acetyltransferase: pflB (LVJ88_10070).
* Enzyme N6-(dihydrolipoyl)lysine => Enzyme N6-(lipoyl)lysine. Enzyme N6-(dihydrolipoyl)lysine + NAD+ <=> Enzyme N6-(lipoyl)lysine + NADH + H+ (R07618, EC 1.8.1.4). Catalysed by dihydrolipoyl dehydrogenase: lpdA (LVJ88_04405), LVJ88_05740.
* Propanoate <=> Propanoyl phosphate. ATP + Propanoate <=> ADP + Propanoyl phosphate (R01353, EC 2.7.2.1). Catalysed by acetate kinase: LVJ88_03505, LVJ88_04555.
* Acetyl-CoA => Malonyl-CoA. ATP + Acetyl-CoA + HCO3- <=> ADP + Orthophosphate + Malonyl-CoA (R00742, EC 6.4.1.2). Catalysed by acetyl-CoA carboxylase, biotin carboxylase subunit: accC (LVJ88_00445); acetyl-CoA carboxylase carboxyl transferase subunit alpha: LVJ88_04145; acetyl-CoA carboxylase carboxyl transferase subunit beta: accD (LVJ88_10390); acetyl-CoA carboxylase biotin carboxyl carrier protein: accB (LVJ88_00450).
* 2-Hydroxybutanoic acid <=> 2-Oxobutanoate. 2-Hydroxybutanoic acid + NAD+ <=> 2-Oxobutanoate + NADH + H+ (R01000, EC 1.1.1.27). Catalysed by L-lactate dehydrogenase: LVJ88_00870.

## Compounds on the reference map, across all species
Acetyl-CoA; Succinate; Thiamin diphosphate; Malonyl-CoA; Succinyl-CoA; beta-Alanine; Propanoyl-CoA; 2-Oxobutanoate; Glycerone phosphate; Propanoate; (S)-Lactate; 3-Oxopropanoate; (S)-Lactaldehyde; Propanal; Acrylic acid; Methylglyoxal; Propane-1,2-diol; (S)-Methylmalonyl-CoA; Propynoate; Lactoyl-CoA; Propenoyl-CoA; 3-Hydroxypropanoate; (R)-Methylmalonyl-CoA; Methylmalonate; 2-Methylcitrate; beta-Alanyl-CoA; Propanoyl phosphate; (Z)-But-2-ene-1,2,3-tricarboxylate; (2S,3R)-3-Hydroxybutane-1,2,3-tricarboxylate; Hydroxyacetone; 3-Hydroxypropionyl-CoA; Propane-1-ol; Propionyladenylate; 2-Hydroxybutanoic acid; 3-Oxopropionyl-CoA; (S)-Methylmalonate semialdehyde; Enzyme N6-(lipoyl)lysine; Enzyme N6-(dihydrolipoyl)lysine; 2-(alpha-Hydroxypropyl)thiamine diphosphate; Enzyme N6-(S-propyldihydrolipoyl)lysine; 2-Methyl-trans-aconitate

## Modules complete in this genome
* Methylcitrate cycle (M00982)

## Related pathways
* Glycolysis / Gluconeogenesis; Citrate cycle (TCA cycle); Glycine, serine and threonine metabolism; Cysteine and methionine metabolism; Valine, leucine and isoleucine degradation; beta-Alanine metabolism; Pyruvate metabolism; C5-Branched dibasic acid metabolism; Pantothenate and CoA biosynthesis
